L-histidine degradation into L-glutamate in Agromyces intestinalis

Class: Amino-acid degradation. Proteins placed by automatic annotation (unreviewed entries).

Sub-pathway: N-formimidoyl-L-glutamate from L-histidine
Step 1 of 3: histidine ammonia-lyase (EC 4.3.1.3). Genes: hutH (FLP10_10750, A0A5C1YJ67)
  L-histidine = trans-urocanate + NH4(+) [RHEA:21232]
Step 2 of 3: urocanate hydratase (EC 4.2.1.49). Genes: hutU (FLP10_10735, A0A5C1YFH6)
  4-imidazolone-5-propanoate = trans-urocanate + H2O [RHEA:13101]
Step 3 of 3: imidazolonepropionase (EC 3.5.2.7). Genes: FLP10_10730 (A0A5C1YHF1)
  4-imidazolone-5-propanoate + H2O = N-formimidoyl-L-glutamate [RHEA:23660]
